Cysteine Metabolism in Mycoplasma collis ATCC 35278
Subsystem of EMBL GEMs Mycoplasma collis ATCC 35278, a genome-scale metabolic model of Mycoplasma collis ATCC 35278. It holds 4 reactions and 2 genes.
The model file names no subsystems; reactions are grouped by the subsystem or pathway that their identifiers have in BiGG, VMH, KEGG or MetaCyc, so a group may be only a fragment of its pathway.

1. Alanyl aminopeptidase (cys-gly) (AMPTASECG), EC 3.4.13.18
   Cys-Gly + H2O => L-Cysteine + Glycine  (cytosol)
   Genes: WP_033161292.1

2. Cysteine desulfurase (CYSDSF)
   L-Cysteine => L-Alanine + Sulfur  (cytosol)

3. 3',5'-bisphosphate nucleotidase (BPNT), EC 3.1.3.7
   H2O + Adenosine 3',5'-bisphosphate => AMP + Phosphate  (cytosol)

4. Sulfate adenyltransferase (SADT2), EC 2.7.7.4
   ATP + GTP + H2O + Sulfate => Adenosine 5'-phosphosulfate + GDP + Phosphate + Diphosphate  (cytosol)
   Genes: WP_033161486.1

Genes: WP_033161292.1, WP_033161486.1